# Two-component system - Aurantiacibacter gangjinensis
KEGG pathway egn02020
Organism: Aurantiacibacter gangjinensis (Prokaryotes > Bacteria > Alphaproteobacteria > Aurantiacibacter)
Genes are placed on KEGG's reference pathway by orthology. The organism may not use every step.
Class: Environmental Information Processing > Signal transduction

Two-component signal transduction systems enable bacteria to sense, respond, and adapt to changes in their environment or in their intracellular state. Each two-component system consists of a sensor protein-histidine kinase (HK) and a response regulator (RR). In the prototypical two-component pathway, the sensor HK phosphorylates its own conserved His residue in response to a signal(s) in the environment. Subsequently, the phosphoryl group of HK is transferred onto a specific Asp residue on the RR. The activated RR can then effect changes in cellular physiology, often by regulating gene expression. Two-component pathways thus often enable cells to sense and respond to stimuli by inducing changes in transcription.

Interactions and regulation (reference wiring, genes placed by orthology):
Orthophosphate is linked to BMF35_a1789 [phoR] (relation type not given).
BMF35_a1789 [phoR] activates BMF35_a1031 [phoB]/BMF35_a1782 [phoB] by phosphorylation.
BMF35_a0434 [glnD] activates BMF35_a0205 [glnB].
BMF35_a0205 [glnB] activates BMF35_a1869 [glnL].
BMF35_a1869 [glnL] activates BMF35_a1870 [glnG] by phosphorylation.
BMF35_a1870 [glnG] induces expression of BMF35_a0206 [glnA].
Nitrogen is linked to BMF35_a1869 [glnL] and BMF35_a1871 [ntrY] (relation type not given).
BMF35_a1871 [ntrY] activates BMF35_a1872 [ntrX] by phosphorylation.
BMF35_a2370 [chvG] activates BMF35_a2369 [chvI] by phosphorylation.
The complex of BMF35_a0575 [cheA] + BMF35_a0290 [mcp]/BMF35_a0569 [mcp] + BMF35_a0574 [cheW] activates BMF35_a0573 [cheY] and BMF35_a0572 [cheB]/BMF35_a1243 [cheBR] by phosphorylation.
BMF35_a0572 [cheB]/BMF35_a1243 [cheBR] inhibits BMF35_a0290 [mcp]/BMF35_a0569 [mcp] by demethylation.
BMF35_a0571 [cheR]/BMF35_a1243 [cheBR] activates BMF35_a0290 [mcp]/BMF35_a0569 [mcp] by methylation.
BMF35_a0658 [divK]/BMF35_a0845 [divK] indirectly inhibits BMF35_a1574 [cckA].
BMF35_a1574 [cckA] activates BMF35_a0306 [chpT] by phosphorylation.
BMF35_a0306 [chpT] inhibits BMF35_a1596 [cpdR] by phosphorylation.
BMF35_a0306 [chpT] activates BMF35_a0870 [ctrA] by phosphorylation.
BMF35_a0663 [algR] induces expression of BMF35_a0516 [algD].

Genes:
BMF35_a1789: Phosphate regulon sensor protein PhoR (SphS) [K07636; EC 2.7.13.3]
BMF35_a1031: Phosphate regulon transcriptional regulatory protein PhoB (SphR) [K07657]
BMF35_a1782: Phosphate regulon transcriptional regulatory protein PhoB (SphR) [K07657]
BMF35_a0932: secreted alkaline phosphatase [K01113; EC 3.1.3.1]
BMF35_a1787: Phosphate ABC transporter, periplasmic phosphate-binding protein PstS [K02040]
BMF35_a0966: HtrA protease/chaperone protein [K04771; EC 3.4.21.107]
BMF35_a0653: Heme A synthase, cytochrome oxidase biogenesis protein Cox15-CtaA [K02259; EC 1.17.99.9]
BMF35_b0001: Chromosomal replication initiator protein DnaA [K02313]
BMF35_a2370: Sensor histidine kinase ChvG [K14980; EC 2.7.13.3]
BMF35_a2369: DNA-binding response regulator ChvI [K14981]
BMF35_b0115: Hydroxymethylglutaryl-CoA lyase [K01644; EC 4.1.3.34]
BMF35_a0663: Two-component response regulator [K08083]
BMF35_a0516: GDP-mannose 6-dehydrogenase [K00066; EC 1.1.1.132]
BMF35_a2101: hypothetical protein [K02651]
BMF35_a2102: Flp pilus assembly protein, pilin Flp [K02651]
BMF35_a0239: Flp pilus assembly protein RcpC/CpaB [K02279]
BMF35_a0240: Type II/IV secretion system secretin RcpA/CpaC, associated with Flp pilus assembly [K02280]
BMF35_a0242: Type II/IV secretion system ATPase TadZ/CpaE, associated with Flp pilus assembly [K02282]
BMF35_a2322: Type II/IV secretion system ATP hydrolase TadA/VirB11/CpaF, TadA subfamily [K02283; EC 7.4.2.8]
BMF35_a0243: Flp pilus assembly protein TadB [K12510]
BMF35_a0244: Type II/IV secretion system protein TadC, associated with Flp pilus assembly [K12511]
BMF35_a0434: [Protein-PII] uridylyltransferase [K00990; EC 2.7.7.59]
BMF35_a0205: Nitrogen regulatory protein P-II [K04751]
BMF35_a1869: Nitrogen regulation protein NtrB [K07708; EC 2.7.13.3]
BMF35_a1870: Nitrogen regulation protein NtrC [K07712]
BMF35_a0206: Glutamine synthetase type I [K01915; EC 6.3.1.2]
BMF35_a1871: Nitrogen regulation protein NtrY [K13598; EC 2.7.13.3]
BMF35_a1872: Nitrogen regulation protein NtrX [K13599]
BMF35_a2016: 3-ketoacyl-CoA thiolase, Acetyl-CoA acetyltransferase [K00626; EC 2.3.1.9]
BMF35_a0875: RNA polymerase sigma-54 factor RpoN [K03092]
BMF35_a0571: Chemotaxis protein methyltransferase CheR [K00575; EC 2.1.1.80]
BMF35_a1243: Chemotaxis protein methyltransferase CheR [K13924; EC 2.1.1.80, 3.1.1.61]
BMF35_a0290: Methyl-accepting chemotaxis protein [K03406]
BMF35_a0569: Methyl-accepting chemotaxis protein [K03406]
BMF35_a0574: hypothetical protein [K03408]
BMF35_a0575: Signal transduction histidine kinase CheA [K03407; EC 2.7.13.3]
BMF35_a0573: Chemotaxis regulator - transmits chemoreceptor signals to flagelllar motor components CheY [K03413]
BMF35_a0572: Chemotaxis response regulator protein-glutamate methylesterase CheB [K03412; EC 3.1.1.61, 3.5.1.44]
BMF35_a0658: Chemotaxis protein CheV [K11443]
BMF35_a0845: Chemotaxis protein CheV [K11443]
BMF35_a1574: sensory box histidine kinase/response regulator [K13587; EC 2.7.13.3]
BMF35_a0306: hypothetical protein [K13588]
BMF35_a0870: DNA-binding response regulator CtrA [K13584]
BMF35_a1596: Response regulator [K13589]
BMF35_a0066: TRAP-type C4-dicarboxylate transport system, periplasmic component [K11688]
BMF35_a0065: TRAP-type C4-dicarboxylate transport system, small permease component [K11689]
BMF35_a0064: TRAP-type C4-dicarboxylate transport system, large permease component [K11690]
BMF35_a1230: transcriptional regulator, Crp/Fnr family [K10914]
BMF35_a0774: Ubiquinol-cytochrome C reductase iron-sulfur subunit [K00411; EC 7.1.1.8]
BMF35_a0775: Ubiquinol--cytochrome c reductase, cytochrome B subunit [K00412]
BMF35_a0776: ubiquinol cytochrome C oxidoreductase, cytochrome C1 subunit [K00413]
BMF35_a0920: Cytochrome c2 [K08738]
BMF35_b0057: membrane c-type cytochrome cy [K08738]
BMF35_a0667: Type I secretion outer membrane protein, TolC precursor [K12340]
BMF35_a0513: GumB [K01991]
BMF35_a1046: Capsule polysaccharide export protein [K01991]
BMF35_a2045: Polysaccharide export protein [K01991]
BMF35_a1108: Low molecular weight protein tyrosine phosphatase [K25307; EC 3.1.3.48]
BMF35_a1729: UDP-N-acetylglucosamine 2-epimerase [K01791; EC 5.1.3.14]
BMF35_a1730: UDP-glucose dehydrogenase [K02472; EC 1.1.1.336]
